# Amino sugar and nucleotide sugar metabolism - Pseudomonas fulva
KEGG pathway pfv00520
Organism: Pseudomonas fulva (Prokaryotes > Bacteria > other Gammaproteobacteria > Pseudomonas)
Projected from a reference pathway through KEGG orthologs, so not all of it need apply to this organism.
Class: Metabolism > Carbohydrate metabolism

UDP-MurNAc biosynthesis, Fru-6P => UDP-MurNAc (module M00995, complete in this genome):
1. D-Fructose 6-phosphate => D-Glucosamine 6-phosphate. L-Glutamine + D-Fructose 6-phosphate <=> L-Glutamate + D-Glucosamine 6-phosphate (R00768, EC 2.6.1.16). Catalysed by glutamine---fructose-6-phosphate transaminase (isomerizing): Psefu_4474.
2. D-Glucosamine 6-phosphate <=> alpha-D-Glucosamine 1-phosphate. alpha-D-Glucosamine 1-phosphate <=> D-Glucosamine 6-phosphate (R02060, EC 5.4.2.10). Catalysed by phosphoglucosamine mutase: Psefu_3590.
3. alpha-D-Glucosamine 1-phosphate => N-Acetyl-alpha-D-glucosamine 1-phosphate. Acetyl-CoA + alpha-D-Glucosamine 1-phosphate <=> CoA + N-Acetyl-alpha-D-glucosamine 1-phosphate (R05332, EC 2.3.1.157). Catalysed by bifunctional UDP-N-acetylglucosamine pyrophosphorylase / glucosamine-1-phosphate N-acetyltransferase: Psefu_4476.
4. N-Acetyl-alpha-D-glucosamine 1-phosphate => UDP-N-acetyl-alpha-D-glucosamine. UTP + N-Acetyl-alpha-D-glucosamine 1-phosphate <=> Diphosphate + UDP-N-acetyl-alpha-D-glucosamine (R00416, EC 2.7.7.23). Catalysed by bifunctional UDP-N-acetylglucosamine pyrophosphorylase / glucosamine-1-phosphate N-acetyltransferase: Psefu_4476.
5. UDP-N-acetyl-alpha-D-glucosamine => UDP-N-acetyl-3-(1-carboxyvinyl)-D-glucosamine. Phosphoenolpyruvate + UDP-N-acetyl-alpha-D-glucosamine <=> UDP-N-acetyl-3-(1-carboxyvinyl)-D-glucosamine + Orthophosphate (R00660, EC 2.5.1.7). Catalysed by UDP-N-acetylglucosamine 1-carboxyvinyltransferase: Psefu_3663.
6. UDP-N-acetyl-3-(1-carboxyvinyl)-D-glucosamine => UDP-N-acetylmuramate. UDP-N-acetylmuramate + NAD+ <=> UDP-N-acetyl-3-(1-carboxyvinyl)-D-glucosamine + NADH + H+ (R03191, EC 1.3.1.98). Catalysed by UDP-N-acetylmuramate dehydrogenase: Psefu_2883. Alternatively: UDP-N-acetylmuramate + NADP+ <=> UDP-N-acetyl-3-(1-carboxyvinyl)-D-glucosamine + NADPH + H+ (R03192, EC 1.3.1.98). Catalysed by UDP-N-acetylmuramate dehydrogenase: Psefu_2883.

UDP-MurNAc biosynthesis, anhMurNAc => UDP-MurNAc (module M00996, complete in this genome):
1. 1,6-Anhydro-N-acetyl-beta-muramate => N-Acetylmuramic acid 6-phosphate. ATP + 1,6-Anhydro-N-acetyl-beta-muramate + H2O <=> ADP + N-Acetylmuramic acid 6-phosphate (R12755, EC 2.7.1.170). Catalysed by anhydro-N-acetylmuramic acid kinase: Psefu_0619.
2. N-Acetylmuramic acid 6-phosphate => N-Acetylmuramate. N-Acetylmuramic acid 6-phosphate + H2O <=> N-Acetylmuramate + Orthophosphate (R11785, EC 3.1.3.105). Catalysed by N-acetyl-D-muramate 6-phosphate phosphatase: Psefu_2011.
3. N-Acetylmuramate => N-Acetylmuramic acid alpha-1-phosphate. N-Acetylmuramate + ATP <=> N-Acetylmuramic acid alpha-1-phosphate + ADP (R11024, EC 2.7.1.221). Catalysed by N-acetylmuramate 1-kinase: Psefu_3942.
4. N-Acetylmuramic acid alpha-1-phosphate => UDP-N-acetylmuramate. N-Acetylmuramic acid alpha-1-phosphate + UTP <=> UDP-N-acetylmuramate + Diphosphate (R11025, EC 2.7.7.99). Catalysed by N-acetyl-alpha-D-muramate 1-phosphate uridylyltransferase: Psefu_3941.

UDP-Glc biosynthesis, Glc => UDP-Glc (module M00549, complete in this genome):
1. alpha-D-Glucose => alpha-D-Glucose 6-phosphate. ATP + alpha-D-Glucose <=> ADP + alpha-D-Glucose 6-phosphate (R01786, EC 2.7.1.2). Catalysed by glucokinase: Psefu_2059.
2. alpha-D-Glucose 6-phosphate <=> D-Glucose 1-phosphate. D-Glucose 1-phosphate <=> alpha-D-Glucose 6-phosphate (R00959, EC 5.4.2.2). Catalysed by phosphoglucomutase: Psefu_1802; phosphomannomutase / phosphoglucomutase: Psefu_4306.
3. D-Glucose 1-phosphate <=> UDP-glucose. UTP + D-Glucose 1-phosphate <=> Diphosphate + UDP-glucose (R00289, EC 2.7.7.9). Catalysed by UTP--glucose-1-phosphate uridylyltransferase: Psefu_2399, Psefu_2420.

GDP-Man biosynthesis, Fru-6P => GDP-Man (module M01000, complete in this genome):
1. D-Fructose 6-phosphate <=> D-Mannose 6-phosphate. D-Mannose 6-phosphate <=> D-Fructose 6-phosphate (R00772, EC 5.3.1.8). Catalysed by mannose-1-phosphate guanylyltransferase / mannose-6-phosphate isomerase: Psefu_3881.
2. D-Mannose 6-phosphate <=> D-Mannose 1-phosphate (R01818, EC 5.4.2.8). Catalysed by phosphomannomutase / phosphoglucomutase: Psefu_4306.
3. D-Mannose 1-phosphate <=> GDP-mannose. GTP + D-Mannose 1-phosphate <=> Diphosphate + GDP-mannose (R00885, EC 2.7.7.13). Catalysed by mannose-1-phosphate guanylyltransferase: Psefu_1683; mannose-1-phosphate guanylyltransferase / mannose-6-phosphate isomerase: Psefu_3881.

Further reactions:
UDP-glucose => UDP-glucuronate. UDP-glucose + H2O + 2 NAD+ <=> UDP-glucuronate + 2 NADH + 2 H+ (R00286, EC 1.1.1.22). Catalysed by UDPglucose 6-dehydrogenase: Psefu_1691.
UDP-glucose <=> UDP-alpha-D-galactose (R00291, EC 5.1.3.2). Catalysed by UDP-glucose 4-epimerase: Psefu_0674.
N-Acetyl-D-glucosamine => N-Acetyl-alpha-D-glucosamine 1-phosphate. N-Acetyl-D-glucosamine + ATP <=> N-Acetyl-alpha-D-glucosamine 1-phosphate + ADP (R08968, EC 2.7.1.162, 2.7.1.-). Catalysed by N-acetylmuramate 1-kinase: Psefu_3942.
Chitobiose => N-Acetyl-D-glucosamine. Chitobiose + H2O <=> 2 N-Acetyl-D-glucosamine (R00022, EC 3.2.1.52). Catalysed by beta-N-acetylhexosaminidase: Psefu_2909.
alpha-D-Glucose 6-phosphate <=> beta-D-Fructose 6-phosphate (R02740, EC 5.3.1.9). Catalysed by glucose-6-phosphate isomerase: Psefu_0953, Psefu_4331.
alpha-D-Glucose 6-phosphate <=> D-Fructose 6-phosphate (R13199, EC 5.3.1.9). Catalysed by glucose-6-phosphate isomerase: Psefu_0953, Psefu_4331.
GDP-mannose => GDP-D-mannuronate. GDP-mannose + H2O + 2 NAD+ <=> GDP-D-mannuronate + 2 NADH + 2 H+ (R00880, EC 1.1.1.132). Catalysed by GDP-mannose 6-dehydrogenase: Psefu_3880.
GDP-L-fucose <=> GDP-4-dehydro-6-deoxy-D-mannose. GDP-L-fucose + NADP+ <=> GDP-4-dehydro-6-deoxy-D-mannose + NADPH + H+ (R05692, EC 1.1.1.271). Catalysed by GDP-L-fucose synthase: Psefu_1688.
D-Fructose => D-Fructose 6-phosphate. ATP + D-Fructose <=> ADP + D-Fructose 6-phosphate (R00760, EC 2.7.1.4). Catalysed by fructokinase: Psefu_4332.

Other genes on the map:
Psefu_3781: nucleotide sugar dehydrogenase [K13015; EC 1.1.1.136]
Psefu_1689: GDP-mannose 4,6-dehydratase [K01711; EC 4.2.1.47]
Psefu_0487: Ferredoxin--NAD(+) reductase [K00523; EC 1.17.1.1]

Compounds on the reference map, across all species:
UDP-glucose; D-Glucose; UDP-N-acetyl-alpha-D-glucosamine; UDP-alpha-D-galactose; D-Fructose 6-phosphate; D-Fructose; GDP-mannose; D-Glucose 1-phosphate; CMP-N-acetylneuraminate; N-Acetyl-D-glucosamine; D-Mannose; UDP-glucuronate; D-Xylose; UDP-D-xylose; D-Glucuronate; UDP-N-acetyl-D-galactosamine; D-Arabinose; L-Arabinose; alpha-D-Glucose; N-Acetylneuraminate; D-Mannose 6-phosphate; GDP-L-fucose; D-Glucosamine; D-Galacturonate; D-Glucosamine 6-phosphate; N-Acetyl-D-glucosamine 6-phosphate; GDP-glucose; alpha-D-Galactose 1-phosphate; Chitin; ADP-glucose; CDP-glucose; UDP-D-galacturonate; D-Mannose 1-phosphate; N-Acetyl-D-mannosamine; alpha-D-Glucose 6-phosphate; Pectin; Chitosan; UDP-L-arabinose; GDP-D-mannuronate; alpha-D-Galactose; Ferricytochrome b5; Ferrocytochrome b5; L-Fucose; UDP-N-acetylmuramate; N-Acetyl-D-galactosamine; UDP-N-acetyl-D-mannosamine; CDP-4-dehydro-6-deoxy-D-glucose; GDP-4-dehydro-6-deoxy-D-mannose; UDP-apiose; Chitobiose; CDP-abequose; UDP-L-rhamnose; GDP-L-galactose; 1,4-beta-D-Xylan; Arabinan; N-Acetylmuramate; GDP-6-deoxy-D-talose; L-Fucose 1-phosphate; GDP-6-deoxy-D-mannose; N-Glycoloyl-neuraminate; CDP-3,6-dideoxy-D-glucose; CDP-3,6-dideoxy-D-mannose; CMP-N-glycoloylneuraminate; UDP-alpha-D-galactofuranose; beta-L-Arabinose 1-phosphate; 1-Phospho-alpha-D-galacturonate; UDP-4-dehydro-6-deoxy-D-glucose; N-Acetyl-D-mannosamine 6-phosphate; CDP-4-dehydro-3,6-dideoxy-D-glucose; N-Acetyl-alpha-D-glucosamine 1-phosphate; UDP-N-acetyl-2-amino-2-deoxy-D-glucuronate; UDP-2-acetamido-4-dehydro-2,6-dideoxyglucose; UDP-2-acetamido-4-amino-2,4,6-trideoxy-alpha-D-glucose; UDP-N-acetyl-3-(1-carboxyvinyl)-D-glucosamine; D-Glucuronate 1-phosphate; D-Glucosaminide; alpha-D-Glucosamine 1-phosphate; UDP-N-acetyl-D-mannosaminouronate; N-Acetylneuraminate 9-phosphate; D-Galactosamine 6-phosphate; UDP-6-sulfoquinovose; UDP-N-acetyl-D-galactosaminuronic acid; GDP-L-gulose; UDP-L-Ara4N; UDP-L-Ara4FN; UDP-L-Ara4O; Undecaprenyl phosphate alpha-L-Ara4FN; Undecaprenyl phosphate alpha-L-Ara4N; alpha-D-Arabinopyranose 1-phosphate; N-Acetylmuramic acid 6-phosphate; GDP-D-arabinopyranose; CDP-4-dehydro-3,6-dideoxy-D-glucose epimer; CDP-ascarylose; UDP-4-keto-rhamnose; N-Acetyl-alpha-D-galactosamine 1-phosphate; UDP-L-arabinofuranose; UDP-2,3-diacetamido-2,3-dideoxy-alpha-D-glucuronate; UDP-2,3-diacetamido-2,3-dideoxy-alpha-D-mannuronate; 1,6-Anhydro-N-acetyl-beta-muramate; UDP-2-acetamido-2,6-dideoxy-beta-L-arabino-hexos-4-ulose; UDP-4-amino-4,6-dideoxy-N-acetyl-beta-L-altrosamine; UDP-2,4-bis(acetamido)-2,4,6-trideoxy-beta-L-altropyranose; 2,4-Bis(acetamido)-2,4,6-trideoxy-beta-L-altropyranose; Pseudaminic acid; CMP-pseudaminic acid; UDP-N,N'-diacetylbacillosamine; UDP-2-acetamido-3-amino-2,3-dideoxy-alpha-D-glucuronate; UDP-2-acetamido-2-deoxy-alpha-D-ribo-hex-3-uluronate; N,N'-Diacetyllegionaminate; CMP-N,N'-diacetyllegionaminate; 2,4-Diacetamido-2,4,6-trideoxy-D-mannopyranose; GDP-4-amino-4,6-dideoxy-alpha-D-mannose; GDP-4-acetamido-4,6-dideoxy-alpha-D-mannose; 3-Deoxy-D-glycero-D-galacto-non-2-ulopyranosonate; N-Acetylmuramic acid alpha-1-phosphate; 3-Deoxy-D-glycero-D-galacto-non-2-ulopyranosonate 9-phosphate; CMP-3-deoxy-D-glycero-D-galacto-non-2-ulopyranosonate; alpha-D-Galactosamine 1-phosphate

Modules complete in this genome:
UDP-Glc biosynthesis, Glc => UDP-Glc (M00549)
UDP-GlcNAc biosynthesis, prokaryotes, Fru-6P => UDP-GlcNAc (M00909)
UDP-MurNAc biosynthesis, Fru-6P => UDP-MurNAc (M00995)
UDP-MurNAc biosynthesis, anhMurNAc => UDP-MurNAc (M00996)
GDP-Man biosynthesis, Fru-6P => GDP-Man (M01000)

Related pathways:
Glycolysis / Gluconeogenesis; Pentose and glucuronate interconversions; Fructose and mannose metabolism; Galactose metabolism; Ascorbate and aldarate metabolism; Starch and sucrose metabolism; Polyketide sugar unit biosynthesis; Acarbose and validamycin biosynthesis; Lipopolysaccharide biosynthesis; Peptidoglycan biosynthesis
